# Integrated stress response (ISR) signaling pathway - Thiothrix unzii
KEGG pathway tun04156
Organism: Thiothrix unzii (Prokaryotes > Bacteria > other Gammaproteobacteria > Thiothrix)
Derived from the reference map by orthology, which does not show that the pathway is active here.
Only part of this genome's gene assignments is listed here.
Class: Cellular Processes > Cell growth and death

## Genes
dnaK (J9260_04860): molecular chaperone DnaK [K04043]
groL (J9260_05180): chaperonin GroEL [K04077; EC 5.6.1.7]
htpG (J9260_08500): molecular chaperone HtpG [K04079]
